Methylglyoxal degradation in Arenaria interpres

Class: Secondary metabolite metabolism. Proteins placed by automatic annotation (unreviewed entries).

Sub-pathway: (R)-lactate from methylglyoxal
Step 1 of 2: lactoylglutathione lyase (EC 4.4.1.5). Genes: Glo1 (AREINT_R08163, A0A7L0HHR9)
  (R)-S-lactoylglutathione = methylglyoxal + glutathione [RHEA:19069]
